Malonyl-CoA biosynthesis in Runella defluvii

Class: Lipid metabolism. Proteins placed by automatic annotation (unreviewed entries).

Sub-pathway: malonyl-CoA from acetyl-CoA
Step 1 of 1: biotin carboxylase (EC 6.3.4.14). Genes: FHS57_003204 (A0A7W5ZLS4)
  N(6)-biotinyl-L-lysyl-[protein] + hydrogencarbonate + ATP = N(6)-carboxybiotinyl-L-lysyl-[protein] + ADP + phosphate + H(+) [RHEA:13501]
Step 1 of 1: acetyl-CoA carboxytransferase (EC 2.1.3.15). Genes: accA (FHS57_001743, A0A7W5ZL26), accD (FHS57_005270, A0A7W5ZPI9)
  N(6)-carboxybiotinyl-L-lysyl-[protein] + acetyl-CoA = N(6)-biotinyl-L-lysyl-[protein] + malonyl-CoA [RHEA:54728]

Not placed at a step:
Other members. Genes: FHS57_004440 (A0A7W6ES75)
